EMBL GEMs Actinoalloteichus hymeniacidonis HPA177 T DSM 45092 T: Membrane Metabolism
Organism: Actinoalloteichus hymeniacidonis HPA177 T DSM 45092 T
9 reactions and 6 genes.
The model file names no subsystems; reactions are grouped by the subsystem or pathway that their identifiers have in BiGG, VMH, KEGG or MetaCyc, so a group may be only a fragment of its pathway.

1. FASm220
   3 H+ + (S)-Methylmalonyl-CoA + 2 NADPH + Arachidic acid -> CO2 + CoA + H2O + 2 NADP+ + Methyl behenic acid  (cytosol)
   Genes: WP_069849057.1

2. FASm240
   3 H+ + (S)-Methylmalonyl-CoA + 2 NADPH + Methyl behenic acid -> CO2 + CoA + H2O + 2 NADP+ + Dimethyl lignoceric acid  (cytosol)
   Genes: WP_069849057.1

3. FASm260
   3 H+ + (S)-Methylmalonyl-CoA + 2 NADPH + Dimethyl lignoceric acid -> CO2 + CoA + H2O + 2 NADP+ + Tri-methyl hexacosanoate  (cytosol)
   Genes: WP_069849057.1

4. FASm280
   3 H+ + (S)-Methylmalonyl-CoA + 2 NADPH + Tri-methyl hexacosanoate -> CO2 + CoA + H2O + 2 NADP+ + Tetra-methyl octacosanoate  (cytosol)
   Genes: WP_069849057.1

5. PDIMAS
   2 H+ + 2 Tetra-methyl octacosanoate + Phthiocerol A -> 2 H2O + Phthiocerol dimycocerosate A (Mtb)  (cytosol)

6. PREPTHS
   14 H+ + 2 Malonyl-CoA + 2 (S)-Methylmalonyl-CoA + 10 NADPH + Eicosanoyl-ACP (n-C20:0) -> 2 CO2 + 4 CoA + 5 H2O + 10 NADP+ + Phthiocerol precursor bound ACP  (cytosol)
   Genes: WP_069847424.1 and WP_069849322.1 and WP_069850674.1 and WP_069853870.1

7. PREPHACPH
   H2O + Phthiocerol precursor bound ACP -> Acyl carrier protein + H+ + Phthiocerol precursor  (cytosol)
   Genes: WP_069849372.1

8. PHTHDLS
   H+ + Phthiocerol precursor -> CO2 + Phthiodolone  (cytosol)

9. PHTHS
   S-Adenosyl-L-methionine + NADPH + Phthiodolone -> S-Adenosyl-L-homocysteine + NADP+ + Phthiocerol A  (cytosol)